A KEGG organism pathway
Organism: Gordonia amicalis (Prokaryotes > Bacteria > Actinomycetota > Gordonia)
The steps and any description are KEGG's general ones. This genome's genes are matched to them by orthology.

[Reactions]
  Penicillin => 6-Aminopenicillanate. Penicillin + H2O <=> Carboxylate + 6-Aminopenicillanate (R02170, EC 3.5.1.11). Catalysed by penicillin G amidase: IHQ52_05650.

[Other genes on the map]
  IHQ52_02810: class

The pathway described above: Penicillin and cephalosporin biosynthesis - Gordonia amicalis
KEGG pathway gami00311
Class: Metabolism > Biosynthesis of other secondary metabolites
